Phospholipid biosynthesis in Ketobacter alkanivorans GI5

Genome GCF_002863865.1 (Gammaproteobacteria); 8 of 8 orthologous groups present.

- PlsB, Glycerol-3-phosphate O-acyltransferase (COG2937; EC 2.3.1.15): Kalk_RS04400 (WP_101893043.1, 833 aa), Kalk_RS17900 (WP_233716697.1, 402 aa)
- PlsC, 1-acyl-sn-glycerol-3-phosphate acyltransferase (COG0204; EC 2.3.1.51): Kalk_RS01925 (WP_101892599.1, 281 aa), Kalk_RS02205 (WP_101892652.1, 278 aa), Kalk_RS06105 (WP_101896230.1, 302 aa), Kalk_RS11795 (WP_101894441.1, 240 aa), Kalk_RS14665 (WP_158643510.1, 254 aa), Kalk_RS16385 (WP_101895277.1, 282 aa), Kalk_RS16910 (WP_101896369.1, 272 aa), Kalk_RS18055 (WP_233716705.1, 649 aa)
- CdsA, CDP-diglyceride synthetase (COG0575; EC 2.7.7.41): Kalk_RS04565 (WP_101893074.1, 269 aa)
- Cls, Phosphatidylserine/phosphatidylglycerophosphate/cardiolipin synthase (COG1502; EC 2.7.8.8): Kalk_RS00945 (WP_233716770.1, 379 aa), Kalk_RS02940 (WP_101892783.1, 394 aa), Kalk_RS05315 (WP_199768015.1, 470 aa), Kalk_RS09190 (WP_158643400.1, 519 aa), Kalk_RS09535 (WP_158643407.1, 229 aa)
- Psd, Phosphatidylserine decarboxylase (COG0688; EC 4.1.1.65): Kalk_RS14885 (WP_101894999.1, 286 aa)
- PgsA, Phosphatidylglycerophosphate synthase (COG0558; EC 2.7.8.5): Kalk_RS00080 (WP_233716753.1, 199 aa), Kalk_RS19725 (WP_101895888.1, 190 aa)
- PgpA, Phosphatidylglycerophosphatase A (COG1267; EC 3.1.3.27): Kalk_RS15195 (WP_101895056.1, 157 aa)
- PgpB, Membrane-associated phospholipid phosphatase (COG0671; EC 3.1.3.27): Kalk_RS16220 (WP_158643536.1, 449 aa), Kalk_RS16615 (WP_101895320.1, 183 aa)
